Enterobacterial common antigen biosynthesis in Providencia stuartii

Class: Bacterial outer membrane biogenesis. Proteins placed by automatic annotation (unreviewed entries).

Member: UDP-N-acetylglucosamine 2-epimerase (non-hydrolyzing) (EC 5.1.3.14). Genes: wecB (A3Q29_19685, A0A1S1HQX5)
  UDP-N-acetyl-alpha-D-glucosamine = UDP-N-acetyl-alpha-D-mannosamine [RHEA:17213]
Member: UDP-N-acetyl-D-mannosamine dehydrogenase (EC 1.1.1.336). Genes: wecC (A3Q29_19690, A0A1S1HP43)
  UDP-N-acetyl-alpha-D-mannosamine + 2 NAD(+) + H2O = UDP-N-acetyl-alpha-D-mannosaminouronate + 2 NADH + 3 H(+) [RHEA:25780]
Member: UDP-N-acetylglucosamine--undecaprenyl-phosphate N-acetylglucosaminephosphotransferase (EC 2.7.8.33). Genes: wecA (A3Q29_19675, A0A1S1HND1)
  di-trans,octa-cis-undecaprenyl phosphate + UDP-N-acetyl-alpha-D-glucosamine = N-acetyl-alpha-D-glucosaminyl-di-trans,octa-cis-undecaprenyl diphosphate + UMP [RHEA:28090]
Member: lipopolysaccharide N-acetylmannosaminouronosyltransferase (EC 2.4.1.180). Genes: wecG (A3Q29_19730, A0A1S1HNE4)
  UDP-N-acetyl-alpha-D-mannosaminouronate + N-acetyl-alpha-D-glucosaminyl-di-trans,octa-cis-undecaprenyl diphosphate = beta-D-ManNAcA-(1->4)-alpha-D-GlcNAc-di-trans,octa-cis-undecaprenyl diphosphate + UDP + H(+) [RHEA:28366]
Member: TDP-N-acetylfucosamine:lipid II N-acetylfucosaminyltransferase (EC 2.4.1.325). Genes: wecF (A3Q29_19720, A0A1S1HPP5)
  beta-D-ManNAcA-(1->4)-alpha-D-GlcNAc-di-trans,octa-cis-undecaprenyl diphosphate + dTDP-4-acetamido-4,6-dideoxy-alpha-D-galactose = alpha-D-FucNAc4-(1->4)-beta-D-ManNAcA-(1->4)-D-GlcNAc-undecaprenyl diphosphate + dTDP + H(+) [RHEA:28759]
Member: dTDP-4-amino-4,6-dideoxy-D-galactose acyltransferase (EC 2.3.1.210). Genes: wecD (A3Q29_19705, A0A1S1HTZ0)
  dTDP-4-amino-4,6-dideoxy-alpha-D-galactose + acetyl-CoA = dTDP-4-acetamido-4,6-dideoxy-alpha-D-galactose + CoA + H(+) [RHEA:34443]
Other members. Genes: wzzE (A3Q29_19680, A0A1S1HNG6), wzxE (A3Q29_19715, A0A1S1HQX8), wzyE (A3Q29_19725, A0A1S1HR68)
